Coenzyme A biosynthesis in Lacticaseibacillus camelliae DSM 22697 = JCM 13995

Class: Cofactor biosynthesis. Proteins placed by automatic annotation (unreviewed entries).

Sub-pathway: CoA from (R)-pantothenate
Step 1 of 5: pantothenate kinase (EC 2.7.1.33). Genes: coaA (FC75_GL001457, A0A0R2F758)
  (R)-pantothenate + ATP = (R)-4'-phosphopantothenate + ADP + H(+) [RHEA:16373]
Step 3 of 5: phosphopantothenoylcysteine decarboxylase (EC 4.1.1.36); phosphopantothenate--cysteine ligase (CTP) (EC 6.3.2.5). Genes: coaBC (FC75_GL001149, A0A0R2F8U3)
  N-[(R)-4-phosphopantothenoyl]-L-cysteine + H(+) = (R)-4'-phosphopantetheine + CO2 [RHEA:16793]
  (R)-4'-phosphopantothenate + L-cysteine + CTP = N-[(R)-4-phosphopantothenoyl]-L-cysteine + CMP + diphosphate + H(+) [RHEA:19397]
Step 4 of 5: pantetheine-phosphate adenylyltransferase (EC 2.7.7.3). Genes: coaD (FC75_GL002141, A0A0R2EZ33)
  (R)-4'-phosphopantetheine + ATP + H(+) = 3'-dephospho-CoA + diphosphate [RHEA:19801]
Step 5 of 5: dephospho-CoA kinase (EC 2.7.1.24). Genes: coaE (FC75_GL001220, A0A0R2F919)
  3'-dephospho-CoA + ATP = ADP + CoA + H(+) [RHEA:18245]
